NAD(+) biosynthesis in Haloglomus irregulare

Class: Cofactor biosynthesis. Proteins placed by automatic annotation (unreviewed entries).

Sub-pathway: NAD(+) from deamido-NAD(+) (ammonia route)
Step 1 of 1: NAD(+) synthase (EC 6.3.1.5). Genes: nadE (DP107_14035, A0A554MXB6)
  deamido-NAD(+) + NH4(+) + ATP = AMP + diphosphate + NAD(+) + H(+) [RHEA:21188]

Sub-pathway: NAD(+) from nicotinamide D-ribonucleotide
Step 1 of 1: nicotinamide-nucleotide adenylyltransferase (EC 2.7.7.1). Genes: DP107_13895 (A0A554MX96)
  beta-nicotinamide D-ribonucleotide + ATP + H(+) = diphosphate + NAD(+) [RHEA:21360]

Sub-pathway: quinolinate from L-kynurenine
Step 2 of 3: kynureninase (EC 3.7.1.3). Genes: kynU (DP107_13150, A0A554MXS4)
  L-kynurenine + H2O = anthranilate + L-alanine + H(+) [RHEA:16813]
  3-hydroxy-L-kynurenine + H2O = 3-hydroxyanthranilate + L-alanine + H(+) [RHEA:25143]

Sub-pathway: quinolinate from iminoaspartate
Step 1 of 1: quinolinate synthase (EC 2.5.1.72). Genes: nadA (DP107_08100, A0A554NA22)
  iminosuccinate + dihydroxyacetone phosphate = quinolinate + phosphate + 2 H2O + H(+) [RHEA:25888]

Sub-pathway: nicotinate D-ribonucleotide from quinolinate
Step 1 of 1: nicotinate-nucleotide diphosphorylase (carboxylating) (EC 2.4.2.19). Genes: nadC (DP107_08090, A0A554N9Y1)
  nicotinate beta-D-ribonucleotide + CO2 + diphosphate = quinolinate + 5-phospho-alpha-D-ribose 1-diphosphate + 2 H(+) [RHEA:12733]

Not placed at a step:
Other members. Genes: DP107_08095 (A0A554N9Y0)
